EMBL GEMs Chitinophaga costaii A37T2: Valine, leucine, and isoleucine metabolism
Organism: Chitinophaga costaii A37T2
18 reactions and 15 genes.
The model file names no subsystems; reactions are grouped by the subsystem or pathway that their identifiers have in BiGG, VMH, KEGG or MetaCyc, so a group may be only a fragment of its pathway.

1. 3-hydroxyisobutyryl-CoA hydrolase (3HBCOAHL), EC 3.1.2.4
   H2O + (S)-3-Hydroxyisobutyryl-CoA -> CoA + H+ + 3-Hydroxy-2-methylpropanoate  (cytosol)

2. Acetolactate synthase (ACLS), EC 2.2.1.6
   H+ + 2 Pyruvate -> (S)-2-Acetolactate + CO2  (cytosol)
   Genes: WP_089708383.1 and WP_089708385.1

3. Ketol-acid reductoisomerase (2,3-dihydroxy-3-methylbutanoate) (KARA1), EC 1.1.1.86
   (R)-2,3-Dihydroxy-3-methylbutanoate + NADP+ <-> (S)-2-Acetolactate + H+ + NADPH  (cytosol)

4. Acyl CoA dehydrogenase  isobutyryl CoA (ACOADH2), EC 1.3.99.2
   O2 + 2 Isobutyryl-CoA -> 2 H2O + 2 2-Methylprop-2-enoyl-CoA  (cytosol)
   Genes: WP_089713678.1 or WP_089713805.1

5. Dihydroxy-acid dehydratase (2,3-dihydroxy-3-methylbutanoate) (DHAD1), EC 4.2.1.9
   (R)-2,3-Dihydroxy-3-methylbutanoate -> 3-Methyl-2-oxobutanoate + H2O  (cytosol)
   Genes: WP_089708387.1 or WP_089714744.1

6. 2-isopropylmalate synthase (IPPS), EC 2.3.3.13
   3-Methyl-2-oxobutanoate + Acetyl-CoA + H2O -> 3-Carboxy-3-hydroxy-4-methylpentanoate + CoA + H+  (cytosol)
   Genes: WP_089708251.1

7. 2-isopropylmalate hydratase (IPPMIb), EC 4.2.1.33
   2-Isopropylmaleate + H2O <-> 3-Carboxy-3-hydroxy-4-methylpentanoate  (cytosol)
   Genes: WP_089708254.1 and WP_089708259.1

8. Valine transaminase (VALTA), EC 2.6.1.6
   2-Oxoglutarate + L-Valine <-> 3-Methyl-2-oxobutanoate + L-Glutamate  (cytosol)
   Genes: WP_089708389.1 or WP_089708948.1 or WP_089710268.1

9. Isoleucine transaminase (ILETA), EC 2.6.1.42
   2-Oxoglutarate + L-Isoleucine <-> (S)-3-Methyl-2-oxopentanoate + L-Glutamate  (cytosol)
   Genes: WP_089708389.1 or WP_089708948.1 or WP_089710268.1

10. Leucine transaminase (LEUTA), EC 2.6.1.67
   2-Oxoglutarate + L-Leucine <-> 4-Methyl-2-oxopentanoate + L-Glutamate  (cytosol)
   Genes: WP_089708948.1 or WP_089710268.1

11. Leucine transaminase (irreversible) (LEUTAi), EC 2.6.1.67
   4-Methyl-2-oxopentanoate + L-Glutamate -> 2-Oxoglutarate + L-Leucine  (cytosol)
   Genes: WP_089708389.1 or WP_089710268.1

12. 3-isopropylmalate dehydrogenase (IPMD), EC 1.1.1.85
   3-Carboxy-2-hydroxy-4-methylpentanoate + NAD+ -> 3-Carboxy-4-methyl-2-oxopentanoate + H+ + NADH  (cytosol)
   Genes: WP_089708252.1

13. 2-Oxo-4-methyl-3-carboxypentanoate decarboxylation (OMCDC), EC 1.1.1.85
   3-Carboxy-4-methyl-2-oxopentanoate + H+ -> 4-Methyl-2-oxopentanoate + CO2  (cytosol)
   Genes: none (spontaneous)

14. 3-isopropylmalate dehydratase (IPPMIa), EC 4.2.1.33
   3-Carboxy-2-hydroxy-4-methylpentanoate <-> 2-Isopropylmaleate + H2O  (cytosol)
   Genes: WP_089708254.1 and WP_089708259.1

15. L-threonine deaminase (THRD_L), EC 4.3.1.19
   L-Threonine -> 2-Oxobutanoate + Ammonium  (cytosol)
   Genes: WP_089708378.1 or WP_089712383.1

16. 2-aceto-2-hydroxybutanoate synthase (ACHBS), EC 2.2.1.6
   2-Oxobutanoate + H+ + Pyruvate -> (S)-2-Aceto-2-hydroxybutanoate + CO2  (cytosol)
   Genes: WP_089708383.1 and WP_089708385.1

17. Ketol-acid reductoisomerase (2-Acetolactate) (KARA2), EC 1.1.1.86
   (S)-2-Aceto-2-hydroxybutanoate + H+ + NADPH <-> (R)-2,3-Dihydroxy-3-methylpentanoate + NADP+  (cytosol)

18. Dihydroxy-acid dehydratase (2,3-dihydroxy-3-methylpentanoate) (DHAD2), EC 4.2.1.9
   (R)-2,3-Dihydroxy-3-methylpentanoate -> (S)-3-Methyl-2-oxopentanoate + H2O  (cytosol)
   Genes: WP_089708387.1 or WP_089714744.1